# Toluene degradation - Dietzia psychralcaliphila
KEGG pathway dpc00623
Organism: Dietzia psychralcaliphila (Prokaryotes > Bacteria > Actinomycetota > Dietzia)
Derived from the reference map by orthology, which does not show that the pathway is active here.
Class: Metabolism > Xenobiotics biodegradation and metabolism

## Reactions
- Benzyl alcohol => Benzaldehyde. Benzyl alcohol + NAD+ <=> Benzaldehyde + NADH + H+ (R01763, EC 1.1.1.90). Catalysed by aryl-alcohol dehydrogenase: A6048_04865.
- 4-Methylcatechol => 3-Methyl-cis,cis-hexadienedioate. 4-Methylcatechol + Oxygen <=> 3-Methyl-cis,cis-hexadienedioate (R05299, EC 1.13.11.1). Catalysed by catechol 1,2-dioxygenase: A6048_05525.
- 3-Methyl-cis,cis-hexadienedioate => 4-Methylmuconolactone. 4-Methylmuconolactone <=> 3-Methyl-cis,cis-hexadienedioate (R05300, EC 5.5.1.1). Catalysed by muconate cycloisomerase: A6048_05530.
- 3-Methyl-cis,cis-hexadienedioate <=> 3-Methylmuconolactone (R09229, EC 5.5.1.1). Catalysed by muconate cycloisomerase: A6048_05530.
